Protein modification > hydroxylation
Triticum turgidum, MapMan bin assignment (PLAZA 5.0)

Identifier: 18.9
Parent bin: Protein modification
Child terms with annotated genes: Protein modification > hydroxylation > prolyl hydroxylase (16)

Protein modification > hydroxylation > prolyl hydroxylase (16):
TRITD5Bv1G203280, TRITD1Av1G184160, TRITD5Av1G223030, TRITD6Av1G224130, TRITD4Av1G006500, TRITD1Av1G110040, TRITD6Bv1G224480, TRITD3Av1G045380, TRITD1Bv1G074540, TRITD5Bv1G222550, TRITD2Bv1G135790, TRITD3Bv1G053450, TRITD1Av1G084160, TRITD2Av1G255800, TRITD1Bv1G108590, TRITD2Av1G161090
